Organism: Pedionomus torquatus. Proteins placed by automatic annotation (unreviewed entries).

Sub-pathway: (R)-lactate from methylglyoxal
Step 1 of 2: lactoylglutathione lyase (EC 4.4.1.5). Genes: Glo1 (PEDTOR_R04424, A0A7K6NP97)
  (R)-S-lactoylglutathione = methylglyoxal + glutathione [RHEA:19069]

Pathway: methylglyoxal degradation (secondary metabolite metabolism) in Pedionomus torquatus.
